EMBL GEMs Merdimonas faecis BR31: Transport, Inner Membrane
Organism: Merdimonas faecis BR31
80 reactions and 28 genes.
The model file names no subsystems; reactions are grouped by the subsystem or pathway that their identifiers have in BiGG, VMH, KEGG or MetaCyc, so a group may be only a fragment of its pathway.

reaction | equation | compartment | EC | gene rule | PMID
12DGR120tipp: 1,2 diacylglycerol transport via flipping (periplasm to cytoplasm, n-C12:0) | 1,2-Diacyl-sn-glycerol (didodecanoyl, n-C12:0) [periplasm] -> 1,2-Diacyl-sn-glycerol (didodecanoyl, n-C12:0) [cytosol] | several | - | - | -
12DGR140tipp: 1,2 diacylglycerol transport via flipping (periplasm to cytoplasm, n-C14:0) | 1,2-Diacyl-sn-glycerol (ditetradecanoyl, n-C14:0) [periplasm] -> 1,2-Diacyl-sn-glycerol (ditetradecanoyl, n-C14:0) [cytosol] | several | - | - | -
12DGR141tipp: 1,2 diacylglycerol transport via flipping (periplasm to cytoplasm, n-C14:1) | 1,2-Diacyl-sn-glycerol (ditetradec-7-enoyl, n-C14:1) [periplasm] -> 1,2-Diacyl-sn-glycerol (ditetradec-7-enoyl, n-C14:1) [cytosol] | several | - | - | -
12DGR160tipp: 1,2 diacylglycerol transport via flipping (periplasm to cytoplasm, n-C16:0) | 1,2-Diacyl-sn-glycerol (dihexadecanoyl, n-C16:0) [periplasm] -> 1,2-Diacyl-sn-glycerol (dihexadecanoyl, n-C16:0) [cytosol] | several | - | - | -
12DGR161tipp: 1,2 diacylglycerol transport via flipping (periplasm to cytoplasm, n-C16:1) | 1,2-Diacyl-sn-glycerol (dihexadec-9-enoyl, n-C16:1) [periplasm] -> 1,2-Diacyl-sn-glycerol (dihexadec-9-enoyl, n-C16:1) [cytosol] | several | - | - | -
12DGR180tipp: 1,2 diacylglycerol transport via flipping (periplasm to cytoplasm, n-C18:0) | 1,2-Diacyl-sn-glycerol (dioctadecanoyl, n-C18:0) [periplasm] -> 1,2-Diacyl-sn-glycerol (dioctadecanoyl, n-C18:0) [cytosol] | several | - | - | -
12DGR181tipp: 1,2 diacylglycerol transport via flipping (periplasm to cytoplasm, n-C18:1) | 1,2-Diacyl-sn-glycerol (dioctadec-11-enoyl, n-C18:1) [periplasm] -> 1,2-Diacyl-sn-glycerol (dioctadec-11-enoyl, n-C18:1) [cytosol] | several | - | - | -
2AGPE120tipp: 2-Acyl-sn-glycero-3-phosphoethanolamine (n-C12:0) transporter via facilitated diffusion (periplasm) | 2-Acyl-sn-glycero-3-phosphoethanolamine (n-C12:0) [periplasm] -> 2-Acyl-sn-glycero-3-phosphoethanolamine (n-C12:0) [cytosol] | several | - | - | -
2AGPE141tipp: 2-Acyl-sn-glycero-3-phosphoethanolamine (n-C14:1) transporter via facilitated diffusion (periplasm) | 2-Acyl-sn-glycero-3-phosphoethanolamine (n-C14:1) [periplasm] -> 2-Acyl-sn-glycero-3-phosphoethanolamine (n-C14:1) [cytosol] | several | - | - | -
2AGPE160tipp: 2-Acyl-sn-glycero-3-phosphoethanolamine (n-C16:0) transporter via facilitated diffusion (periplasm) | 2-Acyl-sn-glycero-3-phosphoethanolamine (n-C16:0) [periplasm] -> 2-Acyl-sn-glycero-3-phosphoethanolamine (n-C16:0) [cytosol] | several | - | - | -
2AGPE161tipp: 2-Acyl-sn-glycero-3-phosphoethanolamine (n-C16:1) transporter via facilitated diffusion (periplasm) | 2-Acyl-sn-glycero-3-phosphoethanolamine (n-C16:1) [periplasm] -> 2-Acyl-sn-glycero-3-phosphoethanolamine (n-C16:1) [cytosol] | several | - | - | -
2AGPE180tipp: 2-Acyl-sn-glycero-3-phosphoethanolamine (n-C18:0) transporter via facilitated diffusion (periplasm) | 2-Acyl-sn-glycero-3-phosphoethanolamine (n-C18:0) [periplasm] -> 2-Acyl-sn-glycero-3-phosphoethanolamine (n-C18:0) [cytosol] | several | - | - | -
2AGPE181tipp: 2-Acyl-sn-glycero-3-phosphoethanolamine (n-C18:1) transporter via facilitated diffusion (periplasm) | 2-Acyl-sn-glycero-3-phosphoethanolamine (n-C18:1) [periplasm] -> 2-Acyl-sn-glycero-3-phosphoethanolamine (n-C18:1) [cytosol] | several | - | - | -
2AGPG140tipp: 2-Acyl-sn-glycero-3-phosphoglycerol (n-C14:0) transporter via facilitated diffusion (periplasm) | 2-Acyl-sn-glycero-3-phosphoglycerol (n-C14:0) [periplasm] -> 2-Acyl-sn-glycero-3-phosphoglycerol (n-C14:0) [cytosol] | several | - | - | -
2AGPG180tipp: 2-Acyl-sn-glycero-3-phosphoglycerol (n-C18:0) transporter via facilitated diffusion (periplasm) | 2-Acyl-sn-glycero-3-phosphoglycerol (n-C18:0) [periplasm] -> 2-Acyl-sn-glycero-3-phosphoglycerol (n-C18:0) [cytosol] | several | - | - | -
4HOXPACt2pp: 4 hydroxyphenylacetate transport in via proton symport periplasm | H+ [periplasm] + 4-Hydroxyphenylacetate [periplasm] -> H+ [cytosol] + 4-Hydroxyphenylacetate [cytosol] | several | - | WP_083262794.1 | -
ACt4pp: Na+/Acetate symport (periplasm) | Acetate [periplasm] + Sodium [periplasm] <-> Acetate [cytosol] + Sodium [cytosol] | several | - | - | -
ADEt2rpp: Adenine transport via proton symport (reversible) (periplasm) | Adenine [periplasm] + H+ [periplasm] <-> Adenine [cytosol] + H+ [cytosol] | several | - | BKD12_RS07360 | -
ALAt4pp: L-alanine transport in via sodium symport (periplasm) | L-Alanine [periplasm] + Sodium [periplasm] -> L-Alanine [cytosol] + Sodium [cytosol] | several | - | BKD12_RS11095 | -
ARGabcpp: L-arginine transport via ABC system (periplasm) | ATP [cytosol] + H2O [cytosol] + L-Arginine [periplasm] -> ADP [cytosol] + L-Arginine [cytosol] + H+ [cytosol] + Phosphate [cytosol] | several | 3.6.3.21 | BKD12_RS05940 and BKD12_RS11115 | -
ASPt2pp: L-aspartate transport in via proton symport (periplasm) | L-Aspartate [periplasm] + H+ [periplasm] -> L-Aspartate [cytosol] + H+ [cytosol] | several | - | BKD12_RS03575 | -
BTOHt2rpp: Butanol transport via proton symport (periplasm) | H+ [periplasm] + Butanol [periplasm] <-> H+ [cytosol] + Butanol [cytosol] | several | - | - | -
DARBt3ipp: D-arabinose transport via proton antiport (periplasm) | H+ [periplasm] + D Arabinose [cytosol] -> H+ [cytosol] + D Arabinose [periplasm] | several | - | BKD12_RS02860 | -
FE2Gabcpp: Iron (II) transport via ABC system (GTP) (periplasm) | GTP [cytosol] + H2O [cytosol] + Fe2+ [periplasm] -> Fe2+ [cytosol] + GDP [cytosol] + H+ [cytosol] + Phosphate [cytosol] | several | - | era | -
FE3Gabcpp: Iron (III) transport via ABC system (GTP) (periplasm) | GTP [cytosol] + H2O [cytosol] + Fe3+ [periplasm] -> Fe3+ [cytosol] + GDP [cytosol] + H+ [cytosol] + Phosphate [cytosol] | several | - | era | -
FEENTER2tpp: Enterochelin transport2 via ABC system periplasm | ATP [cytosol] + Enterochelin [cytosol] + H2O [cytosol] -> ADP [cytosol] + H+ [cytosol] + Phosphate [cytosol] + Enterochelin [periplasm] | several | - | BKD12_RS08970 | -
FRUURt2rpp: D-fructuronate transport via proton symport, reversible (periplasm) | D-Fructuronate [periplasm] + H+ [periplasm] <-> D-Fructuronate [cytosol] + H+ [cytosol] | several | - | - | -
GALabcpp: D-galactose transport via ABC system (periplasm) | ATP [cytosol] + H2O [cytosol] + D-Galactose [periplasm] -> ADP [cytosol] + D-Galactose [cytosol] + H+ [cytosol] + Phosphate [cytosol] | several | 3.6.3.17 | BKD12_RS12695 and BKD12_RS12715 and BKD12_RS12720 | -
GLCabcpp: D-glucose transport via ABC system (periplasm) | ATP [cytosol] + H2O [cytosol] + D-Glucose [periplasm] -> ADP [cytosol] + D-Glucose [cytosol] + H+ [cytosol] + Phosphate [cytosol] | several | 3.6.3.17 | BKD12_RS12695 and BKD12_RS12715 and BKD12_RS12720 | -
GLUt2rpp: L-glutamate transport via proton symport, reversible (periplasm) | L-Glutamate [periplasm] + H+ [periplasm] <-> L-Glutamate [cytosol] + H+ [cytosol] | several | - | BKD12_RS03575 | -
GLYt4pp: Glycine transport in via sodium symport (periplasm) | Glycine [periplasm] + Sodium [periplasm] -> Glycine [cytosol] + Sodium [cytosol] | several | - | BKD12_RS11095 | -
GUAt2pp: Guanine transport in via proton symport (periplasm) | Guanine [periplasm] + H+ [periplasm] -> Guanine [cytosol] + H+ [cytosol] | several | - | BKD12_RS07360 | -
H2Otpp: H2O transport via diffusion (periplasm) | H2O [periplasm] <-> H2O [cytosol] | several | - | none (spontaneous) | -
HEXt2rpp: Hexanoate transport via proton symport, reversible (periplasm) | H+ [periplasm] + Hexanoate (n-C6:0) [periplasm] <-> H+ [cytosol] + Hexanoate (n-C6:0) [cytosol] | several | - | - | -
HXANt2pp: Hypoxanthine transport in via proton symport (periplasm) | H+ [periplasm] + Hypoxanthine [periplasm] -> H+ [cytosol] + Hypoxanthine [cytosol] | several | - | BKD12_RS07360 | -
LALALGLUtpp: L-alanyl-L-glutamate transport in via proton symport (periplasm) | L-alanine-L-glutamate [periplasm] + H+ [periplasm] -> L-alanine-L-glutamate [cytosol] + H+ [cytosol] | several | - | BKD12_RS02430 or BKD12_RS09250 | -
PA120abcpp: Phosphatidate transport via ABC system (n-C12:0, periplasm) | ATP [cytosol] + H2O [cytosol] + 1,2-didodecanoyl-sn-glycerol 3-phosphate [cytosol] -> ADP [cytosol] + H+ [cytosol] + Phosphate [cytosol] + 1,2-didodecanoyl-sn-glycerol 3-phosphate [periplasm] | several | - | BKD12_RS03690 or BKD12_RS05880 | -
PA140abcpp: Phosphatidate transport via ABC system (n-C14:0, periplasm) | ATP [cytosol] + H2O [cytosol] + 1,2-ditetradecanoyl-sn-glycerol 3-phosphate [cytosol] -> ADP [cytosol] + H+ [cytosol] + Phosphate [cytosol] + 1,2-ditetradecanoyl-sn-glycerol 3-phosphate [periplasm] | several | - | BKD12_RS03690 or BKD12_RS05880 | -
PA141abcpp: Phosphatidate transport via ABC system (n-C14:1, periplasm) | ATP [cytosol] + H2O [cytosol] + 1,2-ditetradec-7-enoyl-sn-glycerol 3-phosphate [cytosol] -> ADP [cytosol] + H+ [cytosol] + Phosphate [cytosol] + 1,2-ditetradec-7-enoyl-sn-glycerol 3-phosphate [periplasm] | several | - | BKD12_RS03690 or BKD12_RS05880 | -
PA160abcpp: Phosphatidate transport via ABC system (n-C16:0, periplasm) | ATP [cytosol] + H2O [cytosol] + 1,2-dihexadecanoyl-sn-glycerol 3-phosphate [cytosol] -> ADP [cytosol] + H+ [cytosol] + Phosphate [cytosol] + 1,2-dihexadecanoyl-sn-glycerol 3-phosphate [periplasm] | several | - | BKD12_RS03690 or BKD12_RS05880 | -
PA161abcpp: Phosphatidate transport via ABC system (n-C16:1, periplasm) | ATP [cytosol] + H2O [cytosol] + 1,2-dihexadec-9-enoyl-sn-glycerol 3-phosphate [cytosol] -> ADP [cytosol] + H+ [cytosol] + Phosphate [cytosol] + 1,2-dihexadec-9-enoyl-sn-glycerol 3-phosphate [periplasm] | several | - | BKD12_RS03690 or BKD12_RS05880 | -
PA180abcpp: Phosphatidate transport via ABC system (n-C18:0, periplasm) | ATP [cytosol] + H2O [cytosol] + 1,2-dioctadecanoyl-sn-glycerol 3-phosphate [cytosol] -> ADP [cytosol] + H+ [cytosol] + Phosphate [cytosol] + 1,2-dioctadecanoyl-sn-glycerol 3-phosphate [periplasm] | several | - | BKD12_RS03690 or BKD12_RS05880 | -
PA181abcpp: Phosphatidate transport via ABC system (n-C18:1, periplasm) | ATP [cytosol] + H2O [cytosol] + 1,2-dioctadec-11-enoyl-sn-glycerol 3-phosphate [cytosol] -> ADP [cytosol] + H+ [cytosol] + Phosphate [cytosol] + 1,2-dioctadec-11-enoyl-sn-glycerol 3-phosphate [periplasm] | several | - | BKD12_RS03690 or BKD12_RS05880 | -
PE120abcpp: Phosphatidylethanolamine transport via ABC system (n-C12:0, periplasm) | ATP [cytosol] + H2O [cytosol] + Phosphatidylethanolamine (didodecanoyl, n-C12:0) [cytosol] -> ADP [cytosol] + H+ [cytosol] + Phosphate [cytosol] + Phosphatidylethanolamine (didodecanoyl, n-C12:0) [periplasm] | several | - | BKD12_RS03690 or BKD12_RS03735 or BKD12_RS05880 | -
PE140abcpp: Phosphatidylethanolamine transport via ABC system (n-C14:0, periplasm) | ATP [cytosol] + H2O [cytosol] + Phosphatidylethanolamine (ditetradecanoyl, n-C14:0) [cytosol] -> ADP [cytosol] + H+ [cytosol] + Phosphate [cytosol] + Phosphatidylethanolamine (ditetradecanoyl, n-C14:0) [periplasm] | several | - | BKD12_RS03690 or BKD12_RS05880 | -
PE141abcpp: Phosphatidylethanolamine transport via ABC system (n-C14:1, periplasm) | ATP [cytosol] + H2O [cytosol] + Phosphatidylethanolamine (ditetradec-7-enoyl, n-C14:1) [cytosol] -> ADP [cytosol] + H+ [cytosol] + Phosphate [cytosol] + Phosphatidylethanolamine (ditetradec-7-enoyl, n-C14:1) [periplasm] | several | - | BKD12_RS03690 or BKD12_RS05880 | -
PE160abcpp: Phosphatidylethanolamine transport via ABC system (n-C16:0, periplasm) | ATP [cytosol] + H2O [cytosol] + Phosphatidylethanolamine (dihexadecanoyl, n-C16:0) [cytosol] -> ADP [cytosol] + H+ [cytosol] + Phosphate [cytosol] + Phosphatidylethanolamine (dihexadecanoyl, n-C16:0) [periplasm] | several | - | BKD12_RS03690 or BKD12_RS03735 or BKD12_RS05880 | -
PE161abcpp: Phosphatidylethanolamine transport via ABC system (n-C16:1, periplasm) | ATP [cytosol] + H2O [cytosol] + Phosphatidylethanolamine (dihexadec-9enoyl, n-C16:1) [cytosol] -> ADP [cytosol] + H+ [cytosol] + Phosphate [cytosol] + Phosphatidylethanolamine (dihexadec-9enoyl, n-C16:1) [periplasm] | several | - | BKD12_RS03690 or BKD12_RS03735 or BKD12_RS05880 | -
PE180abcpp: Phosphatidylethanolamine transport via ABC system (n-C18:0, periplasm) | ATP [cytosol] + H2O [cytosol] + Phosphatidylethanolamine (dioctadecanoyl, n-C18:0) [cytosol] -> ADP [cytosol] + H+ [cytosol] + Phosphate [cytosol] + Phosphatidylethanolamine (dioctadecanoyl, n-C18:0) [periplasm] | several | - | BKD12_RS03690 or BKD12_RS03735 or BKD12_RS05880 | -
PE181abcpp: Phosphatidylethanolamine transport via ABC system (n-C18:1, periplasm) | ATP [cytosol] + H2O [cytosol] + Phosphatidylethanolamine (dioctadec-11-enoyl, n-C18:1) [cytosol] -> ADP [cytosol] + H+ [cytosol] + Phosphate [cytosol] + Phosphatidylethanolamine (dioctadec-11-enoyl, n-C18:1) [periplasm] | several | - | BKD12_RS03690 or BKD12_RS03735 or BKD12_RS05880 | -
PG120abcpp: Phosphatidylglycerol transport via ABC system (n-C12:0, periplasm) | ATP [cytosol] + H2O [cytosol] + Phosphatidylglycerol (didodecanoyl, n-C12:0) [cytosol] -> ADP [cytosol] + H+ [cytosol] + Phosphate [cytosol] + Phosphatidylglycerol (didodecanoyl, n-C12:0) [periplasm] | several | - | BKD12_RS03690 or BKD12_RS05880 | -
PG140abcpp: Phosphatidylglycerol transport via ABC system (n-C14:0, periplasm) | ATP [cytosol] + H2O [cytosol] + Phosphatidylglycerol (ditetradecanoyl, n-C14:0) [cytosol] -> ADP [cytosol] + H+ [cytosol] + Phosphate [cytosol] + Phosphatidylglycerol (ditetradecanoyl, n-C14:0) [periplasm] | several | - | BKD12_RS03690 or BKD12_RS05880 | -
PG141abcpp: Phosphatidylglycerol transport via ABC system (n-C14:1, periplasm) | ATP [cytosol] + H2O [cytosol] + Phosphatidylglycerol (ditetradec-7-enoyl, n-C14:1) [cytosol] -> ADP [cytosol] + H+ [cytosol] + Phosphate [cytosol] + Phosphatidylglycerol (ditetradec-7-enoyl, n-C14:1) [periplasm] | several | - | BKD12_RS03690 or BKD12_RS05880 | -
PG160abcpp: Phosphatidylglycerol transport via ABC system (n-C16:0, periplasm) | ATP [cytosol] + H2O [cytosol] + Phosphatidylglycerol (dihexadecanoyl, n-C16:0) [cytosol] -> ADP [cytosol] + H+ [cytosol] + Phosphate [cytosol] + Phosphatidylglycerol (dihexadecanoyl, n-C16:0) [periplasm] | several | - | BKD12_RS03690 or BKD12_RS05880 | -
PG161abcpp: Phosphatidylglycerol transport via ABC system (n-C16:1, periplasm) | ATP [cytosol] + H2O [cytosol] + Phosphatidylglycerol (dihexadec-9-enoyl, n-C16:1) [cytosol] -> ADP [cytosol] + H+ [cytosol] + Phosphate [cytosol] + Phosphatidylglycerol (dihexadec-9-enoyl, n-C16:1) [periplasm] | several | - | BKD12_RS03690 or BKD12_RS05880 | -
PG180abcpp: Phosphatidylglycerol transport via ABC system (n-C18:0, periplasm) | ATP [cytosol] + H2O [cytosol] + Phosphatidylglycerol (dioctadecanoyl, n-C18:0) [cytosol] -> ADP [cytosol] + H+ [cytosol] + Phosphate [cytosol] + Phosphatidylglycerol (dioctadecanoyl, n-C18:0) [periplasm] | several | - | BKD12_RS03690 or BKD12_RS05880 | -
PG181abcpp: Phosphatidylglycerol transport via ABC system (n-C18:1, periplasm) | ATP [cytosol] + H2O [cytosol] + Phosphatidylglycerol (dioctadec-11-enoyl, n-C18:1) [cytosol] -> ADP [cytosol] + H+ [cytosol] + Phosphate [cytosol] + Phosphatidylglycerol (dioctadec-11-enoyl, n-C18:1) [periplasm] | several | - | BKD12_RS03690 or BKD12_RS05880 | -
PGP120abcpp: Phosphatidylglycerophosphate transport via ABC system (n-C12:0, periplasm) | ATP [cytosol] + H2O [cytosol] + Phosphatidylglycerophosphate (didodecanoyl, n-C12:0) [cytosol] -> ADP [cytosol] + H+ [cytosol] + Phosphate [cytosol] + Phosphatidylglycerophosphate (didodecanoyl, n-C12:0) [periplasm] | several | - | BKD12_RS03690 or BKD12_RS03735 or BKD12_RS05880 | -
PGP140abcpp: Phosphatidylglycerophosphate transport via ABC system (n-C14:0, periplasm) | ATP [cytosol] + H2O [cytosol] + Phosphatidylglycerophosphate (ditetradecanoyl, n-C14:0) [cytosol] -> ADP [cytosol] + H+ [cytosol] + Phosphate [cytosol] + Phosphatidylglycerophosphate (ditetradecanoyl, n-C14:0) [periplasm] | several | - | BKD12_RS03690 or BKD12_RS05880 | -
PGP160abcpp: Phosphatidylglycerophosphate transport via ABC system (n-C16:0, periplasm) | ATP [cytosol] + H2O [cytosol] + Phosphatidylglycerophosphate (dihexadecanoyl, n-C16:0) [cytosol] -> ADP [cytosol] + H+ [cytosol] + Phosphate [cytosol] + Phosphatidylglycerophosphate (dihexadecanoyl, n-C16:0) [periplasm] | several | - | BKD12_RS03690 or BKD12_RS03735 or BKD12_RS05880 | -
PGP161abcpp: Phosphatidylglycerophosphate transport via ABC system (n-C16:1, periplasm) | ATP [cytosol] + H2O [cytosol] + Phosphatidylglycerophosphate (dihexadec-9-enoyl, n-C16:1) [cytosol] -> ADP [cytosol] + H+ [cytosol] + Phosphate [cytosol] + Phosphatidylglycerophosphate (dihexadec-9-enoyl, n-C16:1) [periplasm] | several | - | BKD12_RS03690 or BKD12_RS03735 or BKD12_RS05880 | -
PGP180abcpp: Phosphatidylglycerophosphate transport via ABC system (n-C18:0, periplasm) | ATP [cytosol] + H2O [cytosol] + Phosphatidylglycerophosphate (dioctadecanoyl, n-C18:0) [cytosol] -> ADP [cytosol] + H+ [cytosol] + Phosphate [cytosol] + Phosphatidylglycerophosphate (dioctadecanoyl, n-C18:0) [periplasm] | several | - | BKD12_RS03690 or BKD12_RS03735 or BKD12_RS05880 | -
PGP181abcpp: Phosphatidylglycerophosphate transport via ABC system (n-C18:1, periplasm) | ATP [cytosol] + H2O [cytosol] + Phosphatidylglycerophosphate (dioctadec-11-enoyl, n-C18:1) [cytosol] -> ADP [cytosol] + H+ [cytosol] + Phosphate [cytosol] + Phosphatidylglycerophosphate (dioctadec-11-enoyl, n-C18:1) [periplasm] | several | - | BKD12_RS03690 or BKD12_RS03735 or BKD12_RS05880 | -
PPA_1pp: Inorganic diphosphatase (one proton translocation) (periplasm) | H2O [cytosol] + Diphosphate [cytosol] -> 2 Phosphate [cytosol] + H+ [periplasm] | several | 3.6.1.1 | BKD12_RS15315 | -
PROt2rpp: L-proline reversible transport via proton symport (periplasm) | H+ [periplasm] + L-Proline [periplasm] <-> H+ [cytosol] + L-Proline [cytosol] | several | - | - | -
PROt4pp: Na+/Proline-L symporter (periplasm) | Sodium [periplasm] + L-Proline [periplasm] -> Sodium [cytosol] + L-Proline [cytosol] | several | - | BKD12_RS09230 | -
PSCLYSt2pp: Psicoselysine transport via proton symport (periplasm) | H+ [periplasm] + Psicoselysine [periplasm] -> H+ [cytosol] + Psicoselysine [cytosol] | several | - | - | -
SERt4pp: L-serine via sodium symport (periplasm) | Sodium [periplasm] + L-Serine [periplasm] -> Sodium [cytosol] + L-Serine [cytosol] | several | - | sstT | -
SPMDt3pp: Spermidine transport out via proton antiport (periplasm) | Spermidine [cytosol] + H+ [periplasm] -> H+ [cytosol] + Spermidine [periplasm] | several | - | BKD12_RS04640 and BKD12_RS14245 | -
THRt4pp: L-threonine  via sodium symport (periplasm) | Sodium [periplasm] + L-Threonine [periplasm] -> Sodium [cytosol] + L-Threonine [cytosol] | several | - | sstT | -
ASO4rt2rpp: Arsenate reversible transport via symport (periplasm) | H+ [periplasm] + Arsenate [periplasm] <-> Arsenate [cytosol] + H+ [cytosol] | several | - | BKD12_RS02565 | -
ASO4t4pp: Arsenate transporter via sodium antiport (periplasm) | Arsenate [cytosol] + Sodium [periplasm] -> Sodium [cytosol] + Arsenate [periplasm] | several | - | - | -
CYSabcpp: L-cysteine uptake via ABC system (periplasm) | ATP [cytosol] + H2O [cytosol] + L-Cysteine [periplasm] -> ADP [cytosol] + L-Cysteine [cytosol] + H+ [cytosol] + Phosphate [cytosol] | several | 3.6.3.21 | BKD12_RS11110 and BKD12_RS11115 and BKD12_RS11120 | -
CYStpp: L-cysteine export via facilitated transport | L-Cysteine [cytosol] -> L-Cysteine [periplasm] | several | - | WP_083262868.1 | -
FORt2pp: Formate transport via proton symport (uptake only, periplasm) | Formate [periplasm] + H+ [periplasm] -> Formate [cytosol] + H+ [cytosol] | several | - | BKD12_RS10665 | -
FORtppi: Formate transport via diffusion (cytoplasm to periplasm) | Formate [cytosol] -> Formate [periplasm] | several | - | BKD12_RS10665 | -
GTHRDabc2pp: Glutathione export via ABC system (cytoplasm to periplasm) | ATP [cytosol] + Reduced glutathione [cytosol] + H2O [cytosol] -> ADP [cytosol] + H+ [cytosol] + Phosphate [cytosol] + Reduced glutathione [periplasm] | several | - | BKD12_RS05355 | -
GTHRDabcpp: Reduced glutathione via ABC system (periplasm) | ATP [cytosol] + H2O [cytosol] + Reduced glutathione [periplasm] -> ADP [cytosol] + Reduced glutathione [cytosol] + H+ [cytosol] + Phosphate [cytosol] | several | - | - | -
LYSabcpp: L-lysine transport via ABC system (periplasm) | ATP [cytosol] + H2O [cytosol] + L-Lysine [periplasm] -> ADP [cytosol] + H+ [cytosol] + L-Lysine [cytosol] + Phosphate [cytosol] | several | 3.6.3.21 | BKD12_RS05940 and BKD12_RS11115 | -
LYSt3pp: L-lysine transport out via proton antiport (cytoplasm to periplasm) | L-Lysine [cytosol] + H+ [periplasm] -> H+ [cytosol] + L-Lysine [periplasm] | several | - | - | -

Genes: WP_083262794.1, BKD12_RS07360, BKD12_RS11095, BKD12_RS05940, BKD12_RS11115, BKD12_RS02565, BKD12_RS03575, BKD12_RS11110, BKD12_RS11120, WP_083262868.1, BKD12_RS02860, era, BKD12_RS08970, BKD12_RS10665, BKD12_RS12695, BKD12_RS12715, BKD12_RS12720, BKD12_RS05355, BKD12_RS02430, BKD12_RS09250, BKD12_RS03690, BKD12_RS05880, BKD12_RS03735, BKD12_RS15315, BKD12_RS09230, sstT, BKD12_RS04640, BKD12_RS14245